L-methionine biosynthesis via salvage pathway in Granulicatella adiacens ATCC 49175

Class: Amino-acid biosynthesis. Proteins placed by automatic annotation (unreviewed entries).

Sub-pathway: S-methyl-5-thio-alpha-D-ribose 1-phosphate from S-methyl-5'-thioadenosine (hydrolase route)
Step 1 of 2: adenosylhomocysteine nucleosidase (EC 3.2.2.9). Genes: mtnN (HMPREF0444_0196, C8NE51)
  5'-deoxyadenosine + H2O = 5-deoxy-D-ribose + adenine [RHEA:29859]

Not placed at a step:
Other members. Genes: mtnN (HMPREF0444_1655, C8NIB0)
